RNA biosynthesis > RNA polymerase II-dependent transcription
Aegilops tauschii, MapMan bin assignment (PLAZA 5.0)

Identifier: 15.3
Parent bin: RNA biosynthesis
Child terms with annotated genes: RNA biosynthesis > RNA polymerase II-dependent transcription > RNA polymerase-II assembly and nuclear import (6); RNA biosynthesis > RNA polymerase II-dependent transcription > RNA polymerase-II phosphorylation/dephosphorylation (12); RNA biosynthesis > RNA polymerase II-dependent transcription > transcription initiation (33); RNA biosynthesis > RNA polymerase II-dependent transcription > transcription co-activation (83); RNA biosynthesis > RNA polymerase II-dependent transcription > transcription elongation (24); RNA biosynthesis > RNA polymerase II-dependent transcription > transcription termination (10); RNA biosynthesis > RNA polymerase II-dependent transcription > upstream transcription pausing (1)

RNA biosynthesis > RNA polymerase II-dependent transcription > RNA polymerase-II assembly and nuclear import (6):
- AET1Gv20195100
- AET1Gv20691600
- AET1Gv20726400
- AET3Gv20648900
- AET4Gv20101300
- AET4Gv20475700

RNA biosynthesis > RNA polymerase II-dependent transcription > RNA polymerase-II phosphorylation/dephosphorylation (12):
AET1Gv20593000, AET1Gv20594800, AET2Gv20767300, AET2Gv20835000, AET3Gv20590100, AET3Gv20828300, AET3Gv21160800, AET4Gv20243400, AET4Gv20243700, AET5Gv20288100, AET5Gv21189100, AET6Gv20616900

RNA biosynthesis > RNA polymerase II-dependent transcription > transcription initiation (33):
- AET1Gv20053300
- AET1Gv20218200
- AET1Gv20344900
- AET1Gv20352600
- AET1Gv20597000
- AET1Gv20734800
- AET1Gv20791600
- AET1Gv21042200
- AET2Gv20822100
- AET2Gv21060800
- AET2Gv21237500
- AET3Gv20045200
- AET3Gv20633300
- AET3Gv20720100
- AET3Gv20754600
- AET3Gv20930500
- AET3Gv20932700
- AET3Gv20998300
- AET3Gv21172000
- AET3Gv21208300
- AET3Gv21227900
- AET4Gv20139500
- AET4Gv20363800
- AET4Gv20563200
- AET4Gv20710400
- AET5Gv20678900
- AET5Gv20745000
- AET5Gv21009600
- AET5Gv21010300
- AET6Gv20210300
- AET6Gv20660900
- AET7Gv20334400
- AET7Gv20755800

RNA biosynthesis > RNA polymerase II-dependent transcription > transcription co-activation (83):
AET1Gv20510900, AET1Gv20555900, AET6Gv20411300, AET0Gv20156000, AET2Gv20287800, AET3Gv20145200, AET1Gv20012200, AET1Gv20556800, AET5Gv20447100, AET5Gv20877100, AET3Gv20086200, AET1Gv20339200, AET3Gv20573200, AET2Gv21137700, AET5Gv20907500, AET1Gv20329600, AET3Gv20830900, AET7Gv20769900, AET2Gv21126600, AET7Gv20688900, AET0Gv20170700, AET2Gv20021100, AET3Gv20919200, AET3Gv20410700, AET2Gv21089300,
AET7Gv21124200, AET6Gv20632900, AET6Gv20863700, AET5Gv20436800, AET2Gv21091900, AET5Gv20763600, AET4Gv20160300, AET7Gv20455600, AET1Gv20440800, AET5Gv20729500, AET7Gv20212700, AET7Gv21096400, AET4Gv20649500, AET5Gv20508700, AET5Gv20506000, AET3Gv20034400, AET7Gv21315100, AET3Gv20863600, AET3Gv21058800, AET3Gv20916700, AET3Gv20642800, AET5Gv20732100, AET2Gv20527500, AET2Gv20209200, AET5Gv20445800,
AET7Gv21243400, AET1Gv20050400, AET4Gv20146500, AET5Gv20839700, AET5Gv20073800, AET5Gv20209700, AET7Gv20087600, AET7Gv21303100, AET4Gv20836700, AET2Gv21101600, AET1Gv20545200, AET7Gv21173400, AET3Gv20816600, AET5Gv21216400, AET6Gv20737300, AET5Gv20384300, AET5Gv20204700, AET2Gv20356400, AET4Gv20373800, AET2Gv20548400, AET2Gv20256800, AET5Gv20528000, AET3Gv20953300, AET6Gv20436800, AET2Gv20606600,
AET5Gv20299600, AET2Gv20642900, AET5Gv20657400, AET0Gv20022200, AET7Gv20490600, AET4Gv20024700, AET7Gv20206700, AET3Gv21215500

RNA biosynthesis > RNA polymerase II-dependent transcription > transcription elongation (24):
- AET4Gv20643000
- AET7Gv21323900
- AET4Gv20028200
- AET7Gv20439600
- AET5Gv21116400
- AET7Gv20891300
- AET5Gv20914000
- AET3Gv20157200
- AET1Gv20238300
- AET7Gv21275300
- AET6Gv20788000
- AET2Gv20771400
- AET1Gv20737400
- AET2Gv20336900
- AET2Gv20591400
- AET4Gv20514400
- AET4Gv20845000
- AET4Gv20312600
- AET6Gv20800100
- AET3Gv20019500
- AET2Gv20848800
- AET5Gv21088100
- AET2Gv20429300
- AET5Gv20263600

RNA biosynthesis > RNA polymerase II-dependent transcription > transcription termination (10):
AET1Gv20287000, AET3Gv20282700, AET3Gv20975300, AET5Gv20641900, AET5Gv20649500, AET5Gv20826200, AET6Gv20453100, AET6Gv20927600, AET7Gv20045400, AET7Gv20867100

RNA biosynthesis > RNA polymerase II-dependent transcription > upstream transcription pausing (1):
AET6Gv20137400
